Pathway: Fatty acid elongation - Pochonia chlamydosporia
KEGG pathway pchm00062
Organism: Pochonia chlamydosporia (Eukaryotes > Fungi > Ascomycetes > Sordariomycetes)
The steps and any description are KEGG's general ones. This genome's genes are matched to them by orthology.
Only part of this genome's gene assignments is listed here.
Class: Metabolism > Lipid metabolism

Reactions:
  (3S)-3-Hydroxyacyl-CoA <=> trans-2,3-Dehydroacyl-CoA. (3S)-3-Hydroxyacyl-CoA <=> trans-2,3-Dehydroacyl-CoA + H2O (R02685, EC 4.2.1.17). Catalysed by enoyl-CoA hydratase: VFPPC_02740.
  trans-2,3-Dehydroacyl-CoA => Acyl-CoA. Acyl-CoA + NADP+ <=> trans-2,3-Dehydroacyl-CoA + NADPH + H+ (R07162, EC 1.3.1.38). Catalysed by mitochondrial enoyl-[acyl-carrier protein] reductase / trans-2-enoyl-CoA reductase: VFPPC_13681.
  (S)-Hydroxyhexanoyl-CoA <=> trans-Hex-2-enoyl-CoA. (S)-Hydroxyhexanoyl-CoA <=> trans-Hex-2-enoyl-CoA + H2O (R04749, EC 4.2.1.17). Catalysed by enoyl-CoA hydratase: VFPPC_02740.
  trans-Hex-2-enoyl-CoA => Hexanoyl-CoA. trans-Hex-2-enoyl-CoA + NADPH + H+ <=> Hexanoyl-CoA + NADP+ (R06985, EC 1.3.1.38). Catalysed by mitochondrial enoyl-[acyl-carrier protein] reductase / trans-2-enoyl-CoA reductase: VFPPC_13681.
  (S)-3-Hydroxyoctanoyl-CoA <=> trans-Oct-2-enoyl-CoA. (S)-3-Hydroxyoctanoyl-CoA <=> trans-Oct-2-enoyl-CoA + H2O (R04746, EC 4.2.1.17). Catalysed by enoyl-CoA hydratase: VFPPC_02740.
  trans-Oct-2-enoyl-CoA => Octanoyl-CoA. Octanoyl-CoA + NADP+ <=> trans-Oct-2-enoyl-CoA + NADPH + H+ (R03776, EC 1.3.1.38). Catalysed by mitochondrial enoyl-[acyl-carrier protein] reductase / trans-2-enoyl-CoA reductase: VFPPC_13681.
  (S)-Hydroxydecanoyl-CoA <=> trans-Dec-2-enoyl-CoA. (S)-Hydroxydecanoyl-CoA <=> trans-Dec-2-enoyl-CoA + H2O (R04744, EC 4.2.1.17). Catalysed by enoyl-CoA hydratase: VFPPC_02740.
  trans-Dec-2-enoyl-CoA => Decanoyl-CoA. Decanoyl-CoA + NADP+ <=> trans-Dec-2-enoyl-CoA + NADPH + H+ (R04753, EC 1.3.1.38). Catalysed by mitochondrial enoyl-[acyl-carrier protein] reductase / trans-2-enoyl-CoA reductase: VFPPC_13681.
  (S)-3-Hydroxydodecanoyl-CoA <=> 2-trans-Dodecenoyl-CoA. (S)-3-Hydroxydodecanoyl-CoA <=> 2-trans-Dodecenoyl-CoA + H2O (R04170, EC 4.2.1.17). Catalysed by enoyl-CoA hydratase: VFPPC_02740.
  2-trans-Dodecenoyl-CoA => Lauroyl-CoA. Lauroyl-CoA + NADP+ <=> 2-trans-Dodecenoyl-CoA + NADPH + H+ (R03856, EC 1.3.1.38). Catalysed by mitochondrial enoyl-[acyl-carrier protein] reductase / trans-2-enoyl-CoA reductase: VFPPC_13681.
  (S)-3-Hydroxytetradecanoyl-CoA <=> trans-Tetradec-2-enoyl-CoA. (S)-3-Hydroxytetradecanoyl-CoA <=> trans-Tetradec-2-enoyl-CoA + H2O (R04740, EC 4.2.1.17). Catalysed by enoyl-CoA hydratase: VFPPC_02740.
  trans-Tetradec-2-enoyl-CoA => Tetradecanoyl-CoA. Tetradecanoyl-CoA + NADP+ <=> trans-Tetradec-2-enoyl-CoA + NADPH + H+ (R03989, EC 1.3.1.38). Catalysed by mitochondrial enoyl-[acyl-carrier protein] reductase / trans-2-enoyl-CoA reductase: VFPPC_13681.
  (S)-3-Hydroxyhexadecanoyl-CoA <=> trans-Hexadec-2-enoyl-CoA. (S)-3-Hydroxyhexadecanoyl-CoA <=> trans-Hexadec-2-enoyl-CoA + H2O (R04738, EC 4.2.1.17). Catalysed by enoyl-CoA hydratase: VFPPC_02740.
  trans-Hexadec-2-enoyl-CoA => Palmitoyl-CoA. Palmitoyl-CoA + NADP+ <=> trans-Hexadec-2-enoyl-CoA + NADPH + H+ (R01278, EC 1.3.1.38). Catalysed by mitochondrial enoyl-[acyl-carrier protein] reductase / trans-2-enoyl-CoA reductase: VFPPC_13681.
  Palmitoyl-CoA => Hexadecanoic acid. Palmitoyl-CoA + H2O <=> CoA + Hexadecanoic acid (R01274, EC 3.1.2.22). Catalysed by palmitoyl-protein thioesterase: VFPPC_07537.
  Malonyl-CoA + Very-long-chain acyl-CoA => Very-long-chain 3-oxoacyl-CoA. Very-long-chain acyl-CoA + Malonyl-CoA <=> Very-long-chain 3-oxoacyl-CoA + CO2 + CoA (R10825, EC 2.3.1.199). Catalysed by fatty acid elongase 3: VFPPC_05793.
  Very-long-chain 3-oxoacyl-CoA => Very-long-chain (3R)-3-hydroxyacyl-CoA. Very-long-chain (3R)-3-hydroxyacyl-CoA + NADP+ <=> Very-long-chain 3-oxoacyl-CoA + NADPH + H+ (R10826, EC 1.1.1.330). Catalysed by 17beta-estradiol 17-dehydrogenase / very-long-chain 3-oxoacyl-CoA reductase: VFPPC_07644, VFPPC_08808.
  Very-long-chain (3R)-3-hydroxyacyl-CoA => Very-long-chain trans-2,3-dehydroacyl-CoA. Very-long-chain (3R)-3-hydroxyacyl-CoA <=> Very-long-chain trans-2,3-dehydroacyl-CoA + H2O (R10827, EC 4.2.1.134). Catalysed by very-long-chain (3R)-3-hydroxyacyl-CoA dehydratase: VFPPC_15563.
  Very-long-chain trans-2,3-dehydroacyl-CoA => Long-chain acyl-CoA. Very-long-chain acyl-CoA + NADP+ <=> Very-long-chain trans-2,3-dehydroacyl-CoA + NADPH + H+ (R10828, EC 1.3.1.93). Catalysed by very-long-chain enoyl-CoA reductase: VFPPC_01863.

Modules complete in this genome:
  Fatty acid elongation in endoplasmic reticulum (M00415)
